MapMan bin: RNA processing > pre-mRNA splicing > U2-type-intron-specific major spliceosome > U1 small nuclear ribonucleoprotein particle (snRNP)
Species: Triticum aestivum
Database: MapMan bin assignment (PLAZA 5.0)
Identifier: 16.2.1.1
Parent bin: RNA processing > pre-mRNA splicing > U2-type-intron-specific major spliceosome
Child terms with annotated genes: RNA processing > pre-mRNA splicing > U2-type-intron-specific major spliceosome > U1 small nuclear ribonucleoprotein particle (snRNP) > protein factor (U1-70K) (6); RNA processing > pre-mRNA splicing > U2-type-intron-specific major spliceosome > U1 small nuclear ribonucleoprotein particle (snRNP) > protein factor (U1A) (3); RNA processing > pre-mRNA splicing > U2-type-intron-specific major spliceosome > U1 small nuclear ribonucleoprotein particle (snRNP) > protein factor (U1C) (3); RNA processing > pre-mRNA splicing > U2-type-intron-specific major spliceosome > U1 small nuclear ribonucleoprotein particle (snRNP) > pre-mRNA splicing regulator (DDX5) (6); RNA processing > pre-mRNA splicing > U2-type-intron-specific major spliceosome > U1 small nuclear ribonucleoprotein particle (snRNP) > accessory protein activities (21)

RNA processing > pre-mRNA splicing > U2-type-intron-specific major spliceosome > U1 small nuclear ribonucleoprotein particle (snRNP) > protein factor (U1-70K) (6):
LOC123042116, LOC123048333, LOC123116517, LOC123125080, LOC123180748, LOC123181175

RNA processing > pre-mRNA splicing > U2-type-intron-specific major spliceosome > U1 small nuclear ribonucleoprotein particle (snRNP) > protein factor (U1A) (3):
LOC123191664 LOC123180562 LOC123113625

RNA processing > pre-mRNA splicing > U2-type-intron-specific major spliceosome > U1 small nuclear ribonucleoprotein particle (snRNP) > protein factor (U1C) (3):
LOC123144527, LOC123127464, LOC123137225

RNA processing > pre-mRNA splicing > U2-type-intron-specific major spliceosome > U1 small nuclear ribonucleoprotein particle (snRNP) > pre-mRNA splicing regulator (DDX5) (6):
LOC123071901 LOC123060341 LOC123077397 LOC123068873 LOC123063010 LOC123080220

RNA processing > pre-mRNA splicing > U2-type-intron-specific major spliceosome > U1 small nuclear ribonucleoprotein particle (snRNP) > accessory protein activities (21):
LOC123087670, LOC123137416, LOC123135517, LOC123155675, LOC123154525, LOC123114268, LOC123144763, LOC123046373, LOC123143093, LOC780655, LOC123181118, LOC123127660, LOC123135548, LOC123124010, LOC123170041, LOC123143120, LOC123162187, LOC123121808, LOC123131708, LOC123052534, LOC123114517
